Paraburkholderia_fungorum_MAG_04_testmultiplegenomes (TheMEMOLab/SalmonMicrobialGenomeAtlas_SMGA): Transport, extracellular (part 1 of 2)
Organism: Paraburkholderia fungorum
146 reactions and 311 genes.

reaction | equation | compartment | EC | gene rule | PMID
1,2 diacylglycerol transport (extracellular to cytoplasm, n-C18:0) | 1,2-Diacyl-sn-glycerol (dioctadecanoyl, n-C18:0) [extracellular space] => 1,2-Diacyl-sn-glycerol (dioctadecanoyl, n-C18:0) [cytosol] | several | - | - | -
2-Hydroxyphenylacetate transport in via proton symport reversible | 2-Hydroxyphenylacetate [extracellular space] + H+ [extracellular space] <=> 2-Hydroxyphenylacetate [cytosol] + H+ [cytosol] | several | - | - | -
(3,4-dihydroxyphenyl)acetate transport in via proton symport reversible | (3,4-dihydroxyphenyl)acetate [extracellular space] + H+ [extracellular space] <=> (3,4-dihydroxyphenyl)acetate [cytosol] + H+ [cytosol] | several | - | - | -
4-Hydroxybenzoate transport via proton symport | 4-hydroxybenzoate [extracellular space] + H+ [extracellular space] <=> 4-hydroxybenzoate [cytosol] + H+ [cytosol] | several | - | Paraburkholderia_fungorum_MAG_04__testmultiplegenomes.RAST.CDS.8577 or Paraburkholderia_fungorum_MAG_04__testmultiplegenomes.RAST.CDS.6523 or Paraburkholderia_fungorum_MAG_04__testmultiplegenomes.RAST.CDS.8567 or Paraburkholderia_fungorum_MAG_04__testmultiplegenomes.RAST.CDS.8572 or Paraburkholderia_fungorum_MAG_04__testmultiplegenomes.RAST.CDS.9396 or Paraburkholderia_fungorum_MAG_04__testmultiplegenomes.RAST.CDS.4191 or Paraburkholderia_fungorum_MAG_04__testmultiplegenomes.RAST.CDS.7917 | -
Transport of 4-Aminobutyrate  via Proton Symport, Reversible | 4-Aminobutanoate [extracellular space] + H+ [extracellular space] <=> 4-Aminobutanoate [cytosol] + H+ [cytosol] | several | - | Paraburkholderia_fungorum_MAG_04__testmultiplegenomes.RAST.CDS.5705 or Paraburkholderia_fungorum_MAG_04__testmultiplegenomes.RAST.CDS.4436 | -
Acetoacetate Transport via Proton Symport | Acetoacetate [extracellular space] + H+ [extracellular space] <=> Acetoacetate [cytosol] + H+ [cytosol] | several | - | Paraburkholderia_fungorum_MAG_04__testmultiplegenomes.RAST.CDS.7945 or Paraburkholderia_fungorum_MAG_04__testmultiplegenomes.RAST.CDS.1686 | -
Acetaldehyde Reversible Transport | Acetaldehyde [extracellular space] <=> Acetaldehyde [cytosol] | several | - | - | -
N-Acetyl-D-glucosamine transport via PEP:Pyr PTS | N-acetyl-D-glucosamine [extracellular space] + Phosphoenolpyruvate [cytosol] => N-acetyl-D-glucosamine 6-phosphate(2-) [cytosol] + Pyruvate [cytosol] | several | - | Paraburkholderia_fungorum_MAG_04__testmultiplegenomes.RAST.CDS.6369 or Paraburkholderia_fungorum_MAG_04__testmultiplegenomes.RAST.CDS.6336 | -
acetate transporter | Acetate [extracellular space] <=> Acetate [cytosol] | several | - | - | -
Adenosylcobalamin transport via ABC system | Adenosylcobalamin [extracellular space] + ATP [cytosol] + H2O [cytosol] => Adenosylcobalamin [cytosol] + ADP [cytosol] + H+ [cytosol] + phosphate [cytosol] | several | - | Paraburkholderia_fungorum_MAG_04__testmultiplegenomes.RAST.CDS.2883 or Paraburkholderia_fungorum_MAG_04__testmultiplegenomes.RAST.CDS.2889 | -
2-oxoglutarate reversible transport via symport | 2-Oxoglutarate [extracellular space] + H+ [extracellular space] <=> 2-Oxoglutarate [cytosol] + H+ [cytosol] | several | - | Paraburkholderia_fungorum_MAG_04__testmultiplegenomes.RAST.CDS.1327 | -
D-alanyl-D-alanine (DalaDala) transport via ABC system | D-Alanyl-D-alanine [extracellular space] + ATP [cytosol] + H2O [cytosol] => ADP [cytosol] + D-Alanyl-D-alanine [cytosol] + H+ [cytosol] + phosphate [cytosol] | several | - | Paraburkholderia_fungorum_MAG_04__testmultiplegenomes.RAST.CDS.3897 or Paraburkholderia_fungorum_MAG_04__testmultiplegenomes.RAST.CDS.3899 or (Paraburkholderia_fungorum_MAG_04__testmultiplegenomes.RAST.CDS.3894 or Paraburkholderia_fungorum_MAG_04__testmultiplegenomes.RAST.CDS.3895) or (Paraburkholderia_fungorum_MAG_04__testmultiplegenomes.RAST.CDS.3896 or Paraburkholderia_fungorum_MAG_04__testmultiplegenomes.RAST.CDS.6556) or (Paraburkholderia_fungorum_MAG_04__testmultiplegenomes.RAST.CDS.3898 or Paraburkholderia_fungorum_MAG_04__testmultiplegenomes.RAST.CDS.6558) | -
Allatoin transport in via proton symport | Allantoin [extracellular space] + H+ [extracellular space] <=> Allantoin [cytosol] + H+ [cytosol] | several | - | Paraburkholderia_fungorum_MAG_04__testmultiplegenomes.RAST.CDS.4484 or Paraburkholderia_fungorum_MAG_04__testmultiplegenomes.RAST.CDS.7698 or Paraburkholderia_fungorum_MAG_04__testmultiplegenomes.RAST.CDS.2367 or Paraburkholderia_fungorum_MAG_04__testmultiplegenomes.RAST.CDS.2044 or Paraburkholderia_fungorum_MAG_04__testmultiplegenomes.RAST.CDS.9199 or Paraburkholderia_fungorum_MAG_04__testmultiplegenomes.RAST.CDS.6633 or Paraburkholderia_fungorum_MAG_04__testmultiplegenomes.RAST.CDS.2020 | -
arbutin transport via PEP:Pyr PTS | Arbutin [extracellular space] + Phosphoenolpyruvate [cytosol] => Arbutin 6-phosphate [cytosol] + Pyruvate [cytosol] | several | - | Paraburkholderia_fungorum_MAG_04__testmultiplegenomes.RAST.CDS.6336 or Paraburkholderia_fungorum_MAG_04__testmultiplegenomes.RAST.CDS.6369 | -
L-arabinose transport via ABC system | L-arabinose [extracellular space] + ATP [cytosol] + H2O [cytosol] => ADP [cytosol] + L-arabinose [cytosol] + H+ [cytosol] + phosphate [cytosol] | several | 3.6.3.17 | Paraburkholderia_fungorum_MAG_04__testmultiplegenomes.RAST.CDS.5558 or (Paraburkholderia_fungorum_MAG_04__testmultiplegenomes.RAST.CDS.5559 or Paraburkholderia_fungorum_MAG_04__testmultiplegenomes.RAST.CDS.6026) or (Paraburkholderia_fungorum_MAG_04__testmultiplegenomes.RAST.CDS.5560 or Paraburkholderia_fungorum_MAG_04__testmultiplegenomes.RAST.CDS.6025) | -
L-asparagine reversible transport via proton symport | L-asparagine [extracellular space] + H+ [extracellular space] <=> L-asparagine [cytosol] + H+ [cytosol] | several | - | - | -
L-aspartate transport via ABC system | L-aspartate [extracellular space] + ATP [cytosol] + H2O [cytosol] => ADP [cytosol] + L-aspartate [cytosol] + H+ [cytosol] + phosphate [cytosol] | several | 3.6.3.21 | (Paraburkholderia_fungorum_MAG_04__testmultiplegenomes.RAST.CDS.855 or Paraburkholderia_fungorum_MAG_04__testmultiplegenomes.RAST.CDS.5978) or (Paraburkholderia_fungorum_MAG_04__testmultiplegenomes.RAST.CDS.853 or Paraburkholderia_fungorum_MAG_04__testmultiplegenomes.RAST.CDS.5980) or Paraburkholderia_fungorum_MAG_04__testmultiplegenomes.RAST.CDS.5979 or (Paraburkholderia_fungorum_MAG_04__testmultiplegenomes.RAST.CDS.5981 or Paraburkholderia_fungorum_MAG_04__testmultiplegenomes.RAST.CDS.4128) | -
Transport of (R)-3-hydroxybutanoate [extraorganism-cytosol](passive) | (R)-3-hydroxybutyrate [extracellular space] <=> (R)-3-hydroxybutyrate [cytosol] | several | - | Paraburkholderia_fungorum_MAG_04__testmultiplegenomes.RAST.CDS.953 | -
Biotin Reversible Transport via Proton Symport | Biotin [extracellular space] + H+ [extracellular space] <=> Biotin [cytosol] + H+ [cytosol] | several | - | - | -
butanesulfonate transport via ABC system | ATP [cytosol] + butanesulfonate [extracellular space] + H2O [cytosol] => ADP [cytosol] + butanesulfonate [cytosol] + H+ [cytosol] + phosphate [cytosol] | several | - | Paraburkholderia_fungorum_MAG_04__testmultiplegenomes.RAST.CDS.8964 or (Paraburkholderia_fungorum_MAG_04__testmultiplegenomes.RAST.CDS.6570 and (Paraburkholderia_fungorum_MAG_04__testmultiplegenomes.RAST.CDS.6569 or Paraburkholderia_fungorum_MAG_04__testmultiplegenomes.RAST.CDS.6568 or Paraburkholderia_fungorum_MAG_04__testmultiplegenomes.RAST.CDS.675 or Paraburkholderia_fungorum_MAG_04__testmultiplegenomes.RAST.CDS.1244)) or Paraburkholderia_fungorum_MAG_04__testmultiplegenomes.RAST.CDS.6788 or Paraburkholderia_fungorum_MAG_04__testmultiplegenomes.RAST.CDS.6787 | -
Butyrate Transport via Proton Symport, Reversible | Butyrate [extracellular space] + H+ [extracellular space] <=> Butyrate [cytosol] + H+ [cytosol] | several | - | Paraburkholderia_fungorum_MAG_04__testmultiplegenomes.RAST.CDS.7945 or Paraburkholderia_fungorum_MAG_04__testmultiplegenomes.RAST.CDS.1686 | -
Benzamide transport via proton symport | Benzamide [extracellular space] + H+ [extracellular space] <=> Benzamide [cytosol] + H+ [cytosol] | several | - | - | -
beta-glucuronidase reaction product export Benzoate | benzoate [cytosol] => benzoate [extracellular space] | several | - | - | -
Calcium transport via proton antiport, irreversible | calcium(2+) [extracellular space] + H+ [cytosol] => calcium(2+) [cytosol] + H+ [extracellular space] | several | - | Paraburkholderia_fungorum_MAG_04__testmultiplegenomes.RAST.CDS.3421 | -
Cob(1)alamin transport via ABC system | ATP [cytosol] + Cob(I)alamin [extracellular space] + H2O [cytosol] => ADP [cytosol] + Cob(I)alamin [cytosol] + H+ [cytosol] + phosphate [cytosol] | several | 3.6.3.33 | (Paraburkholderia_fungorum_MAG_04__testmultiplegenomes.RAST.CDS.2883 and Paraburkholderia_fungorum_MAG_04__testmultiplegenomes.RAST.CDS.1551) or Paraburkholderia_fungorum_MAG_04__testmultiplegenomes.RAST.CDS.2889 | -
Cob(II)alamin transport via ABC system | ATP [cytosol] + Cob(II)alamin [extracellular space] + H2O [cytosol] => ADP [cytosol] + Cob(II)alamin [cytosol] + H+ [cytosol] + phosphate [cytosol] | several | - | Paraburkholderia_fungorum_MAG_04__testmultiplegenomes.RAST.CDS.2883 | -
cadmium transport out via ABC system | ATP [cytosol] + Cadmium [cytosol] + H2O [cytosol] => ADP [cytosol] + Cadmium [extracellular space] + H+ [cytosol] + phosphate [cytosol] | several | 3.6.3.3, 3.6.3.46 | Paraburkholderia_fungorum_MAG_04__testmultiplegenomes.RAST.CDS.9302 or Paraburkholderia_fungorum_MAG_04__testmultiplegenomes.RAST.CDS.5272 or Paraburkholderia_fungorum_MAG_04__testmultiplegenomes.RAST.CDS.1915 or Paraburkholderia_fungorum_MAG_04__testmultiplegenomes.RAST.CDS.9297 or Paraburkholderia_fungorum_MAG_04__testmultiplegenomes.RAST.CDS.2698 or Paraburkholderia_fungorum_MAG_04__testmultiplegenomes.RAST.CDS.1018 or Paraburkholderia_fungorum_MAG_04__testmultiplegenomes.RAST.CDS.1916 or Paraburkholderia_fungorum_MAG_04__testmultiplegenomes.RAST.CDS.7387 or Paraburkholderia_fungorum_MAG_04__testmultiplegenomes.RAST.CDS.6903 | -
cadmium transport out via antiport, reversible | Cadmium [cytosol] + H+ [extracellular space] + potassium [extracellular space] <=> Cadmium [extracellular space] + H+ [cytosol] + potassium [cytosol] | several | - | Paraburkholderia_fungorum_MAG_04__testmultiplegenomes.RAST.CDS.8519 or Paraburkholderia_fungorum_MAG_04__testmultiplegenomes.RAST.CDS.4894 or Paraburkholderia_fungorum_MAG_04__testmultiplegenomes.RAST.CDS.9349 or Paraburkholderia_fungorum_MAG_04__testmultiplegenomes.RAST.CDS.4671 or Paraburkholderia_fungorum_MAG_04__testmultiplegenomes.RAST.CDS.8992 or Paraburkholderia_fungorum_MAG_04__testmultiplegenomes.RAST.CDS.9348 or Paraburkholderia_fungorum_MAG_04__testmultiplegenomes.RAST.CDS.4963 or Paraburkholderia_fungorum_MAG_04__testmultiplegenomes.RAST.CDS.4501 or Paraburkholderia_fungorum_MAG_04__testmultiplegenomes.RAST.CDS.7414 | -
potassium transport via uniport reversible (facilitated diffusion) | potassium [extracellular space] <=> potassium [cytosol] | several | - | - | -
Zinc transport out via antiport | H+ [extracellular space] + potassium [extracellular space] + Zinc [cytosol] <=> H+ [cytosol] + potassium [cytosol] + Zinc [extracellular space] | several | - | Paraburkholderia_fungorum_MAG_04__testmultiplegenomes.RAST.CDS.4671 or Paraburkholderia_fungorum_MAG_04__testmultiplegenomes.RAST.CDS.4894 or Paraburkholderia_fungorum_MAG_04__testmultiplegenomes.RAST.CDS.9349 or Paraburkholderia_fungorum_MAG_04__testmultiplegenomes.RAST.CDS.8519 or Paraburkholderia_fungorum_MAG_04__testmultiplegenomes.RAST.CDS.4501 or Paraburkholderia_fungorum_MAG_04__testmultiplegenomes.RAST.CDS.7414 or Paraburkholderia_fungorum_MAG_04__testmultiplegenomes.RAST.CDS.9348 or Paraburkholderia_fungorum_MAG_04__testmultiplegenomes.RAST.CDS.4963 or Paraburkholderia_fungorum_MAG_04__testmultiplegenomes.RAST.CDS.8992 | -
zinc transport via ABC system | ATP [cytosol] + H2O [cytosol] + Zinc [extracellular space] => ADP [cytosol] + H+ [cytosol] + phosphate [cytosol] + Zinc [cytosol] | several | 3.6.3.5 | (Paraburkholderia_fungorum_MAG_04__testmultiplegenomes.RAST.CDS.8671 or Paraburkholderia_fungorum_MAG_04__testmultiplegenomes.RAST.CDS.423) or (Paraburkholderia_fungorum_MAG_04__testmultiplegenomes.RAST.CDS.421 or Paraburkholderia_fungorum_MAG_04__testmultiplegenomes.RAST.CDS.420) or (Paraburkholderia_fungorum_MAG_04__testmultiplegenomes.RAST.CDS.422 or Paraburkholderia_fungorum_MAG_04__testmultiplegenomes.RAST.CDS.8670) | -
L-cysteinylglycine transport via ABC system | ATP [cytosol] + L-cysteinylglycine [extracellular space] + H2O [cytosol] => ADP [cytosol] + L-cysteinylglycine [cytosol] + H+ [cytosol] + phosphate [cytosol] | several | - | Paraburkholderia_fungorum_MAG_04__testmultiplegenomes.RAST.CDS.3897 or Paraburkholderia_fungorum_MAG_04__testmultiplegenomes.RAST.CDS.3899 or (Paraburkholderia_fungorum_MAG_04__testmultiplegenomes.RAST.CDS.3894 or Paraburkholderia_fungorum_MAG_04__testmultiplegenomes.RAST.CDS.3895) or (Paraburkholderia_fungorum_MAG_04__testmultiplegenomes.RAST.CDS.6556 or Paraburkholderia_fungorum_MAG_04__testmultiplegenomes.RAST.CDS.3896) or (Paraburkholderia_fungorum_MAG_04__testmultiplegenomes.RAST.CDS.6558 or Paraburkholderia_fungorum_MAG_04__testmultiplegenomes.RAST.CDS.3898) | -
choline transport via proton symport, reversible | Choline [extracellular space] + H+ [extracellular space] <=> Choline [cytosol] + H+ [cytosol] | several | - | Paraburkholderia_fungorum_MAG_04__testmultiplegenomes.RAST.CDS.4488 | -
citrate transport in via proton symport | Citrate [extracellular space] + H+ [extracellular space] => Citrate [cytosol] + H+ [cytosol] | several | - | (Paraburkholderia_fungorum_MAG_04__testmultiplegenomes.RAST.CDS.3714 or Paraburkholderia_fungorum_MAG_04__testmultiplegenomes.RAST.CDS.7138) or (Paraburkholderia_fungorum_MAG_04__testmultiplegenomes.RAST.CDS.4891 or Paraburkholderia_fungorum_MAG_04__testmultiplegenomes.RAST.CDS.8018 or Paraburkholderia_fungorum_MAG_04__testmultiplegenomes.RAST.CDS.1093) | -
CO2 Transporter via Diffusion | CO2 [extracellular space] <=> CO2 [cytosol] | several | - | - | -
cobalt transport in/out via permease (no H+) | Co2+ [cytosol] <=> Co2+ [extracellular space] | several | - | Paraburkholderia_fungorum_MAG_04__testmultiplegenomes.RAST.CDS.7860 | -
L-carnitine transport via ABC system | ATP [cytosol] + L-Carnitine [extracellular space] + H2O [cytosol] => ADP [cytosol] + L-Carnitine [cytosol] + H+ [cytosol] + phosphate [cytosol] | several | - | Paraburkholderia_fungorum_MAG_04__testmultiplegenomes.RAST.CDS.3213 or Paraburkholderia_fungorum_MAG_04__testmultiplegenomes.RAST.CDS.1802 | -
cytosine transport in via proton symport | cytosine [extracellular space] + H+ [extracellular space] => cytosine [cytosol] + H+ [cytosol] | several | - | Paraburkholderia_fungorum_MAG_04__testmultiplegenomes.RAST.CDS.9199 or Paraburkholderia_fungorum_MAG_04__testmultiplegenomes.RAST.CDS.6633 or Paraburkholderia_fungorum_MAG_04__testmultiplegenomes.RAST.CDS.2044 or Paraburkholderia_fungorum_MAG_04__testmultiplegenomes.RAST.CDS.2020 or Paraburkholderia_fungorum_MAG_04__testmultiplegenomes.RAST.CDS.4484 or Paraburkholderia_fungorum_MAG_04__testmultiplegenomes.RAST.CDS.2367 or Paraburkholderia_fungorum_MAG_04__testmultiplegenomes.RAST.CDS.7698 | -
Cyanate transport via proton symport | Cyanate [extracellular space] + H+ [extracellular space] => Cyanate [cytosol] + H+ [cytosol] | several | - | Paraburkholderia_fungorum_MAG_04__testmultiplegenomes.RAST.CDS.3233 | -
deoxycytidine transport in via proton symport reversible | Deoxycytidine [extracellular space] + H+ [extracellular space] <=> Deoxycytidine [cytosol] + H+ [cytosol] | several | - | Paraburkholderia_fungorum_MAG_04__testmultiplegenomes.RAST.CDS.3053 | -
Fatty acid (dodecanoate) transport via facilitated irreversible diffusion | laurate [extracellular space] <=> laurate [cytosol] | several | - | - | -
2-dehydro-3-deoxy-D-gluconate transport via proton symport, reversible | 2-Dehydro-3-deoxy-D-gluconate [extracellular space] + H+ [extracellular space] <=> 2-Dehydro-3-deoxy-D-gluconate [cytosol] + H+ [cytosol] | several | - | Paraburkholderia_fungorum_MAG_04__testmultiplegenomes.RAST.CDS.681 | -
D-Lactate Transport via Proton Symport | H+ [extracellular space] + D-lactate [extracellular space] <=> H+ [cytosol] + D-lactate [cytosol] | several | - | - | -
Ethanolamine transport in via proton symport | Ethanolamine [extracellular space] + H+ [extracellular space] => Ethanolamine [cytosol] + H+ [cytosol] | several | - | Paraburkholderia_fungorum_MAG_04__testmultiplegenomes.RAST.CDS.6897 | -
ethanesulfonate transport via ABC system | ATP [cytosol] + ethanesulfonate [extracellular space] + H2O [cytosol] => ADP [cytosol] + ethanesulfonate [cytosol] + H+ [cytosol] + phosphate [cytosol] | several | - | Paraburkholderia_fungorum_MAG_04__testmultiplegenomes.RAST.CDS.8964 or ((Paraburkholderia_fungorum_MAG_04__testmultiplegenomes.RAST.CDS.1244 or Paraburkholderia_fungorum_MAG_04__testmultiplegenomes.RAST.CDS.675 or Paraburkholderia_fungorum_MAG_04__testmultiplegenomes.RAST.CDS.6568 or Paraburkholderia_fungorum_MAG_04__testmultiplegenomes.RAST.CDS.6569) and Paraburkholderia_fungorum_MAG_04__testmultiplegenomes.RAST.CDS.6570) or Paraburkholderia_fungorum_MAG_04__testmultiplegenomes.RAST.CDS.6788 or Paraburkholderia_fungorum_MAG_04__testmultiplegenomes.RAST.CDS.6787 | -
ethanol reversible transport via proton symport | Ethanol [extracellular space] + H+ [extracellular space] <=> Ethanol [cytosol] + H+ [cytosol] | several | - | - | -
D-fructose transport via PEP:Pyr PTS | D-Fructose [extracellular space] + Phosphoenolpyruvate [cytosol] => D-Fructose 1-phosphate [cytosol] + Pyruvate [cytosol] | several | - | Paraburkholderia_fungorum_MAG_04__testmultiplegenomes.RAST.CDS.6336 or Paraburkholderia_fungorum_MAG_04__testmultiplegenomes.RAST.CDS.6369 | -
fumarate reversible transport via symport | Fumarate [extracellular space] + H+ [extracellular space] <=> Fumarate [cytosol] + H+ [cytosol] | several | - | (Paraburkholderia_fungorum_MAG_04__testmultiplegenomes.RAST.CDS.6383 or Paraburkholderia_fungorum_MAG_04__testmultiplegenomes.RAST.CDS.5689 or Paraburkholderia_fungorum_MAG_04__testmultiplegenomes.RAST.CDS.4527) or (Paraburkholderia_fungorum_MAG_04__testmultiplegenomes.RAST.CDS.7324 or Paraburkholderia_fungorum_MAG_04__testmultiplegenomes.RAST.CDS.8263 or Paraburkholderia_fungorum_MAG_04__testmultiplegenomes.RAST.CDS.1698 or Paraburkholderia_fungorum_MAG_04__testmultiplegenomes.RAST.CDS.7156) | -
D-galactonate transport via proton symport, reversible | D-Galactonate [extracellular space] + H+ [extracellular space] <=> D-Galactonate [cytosol] + H+ [cytosol] | several | - | Paraburkholderia_fungorum_MAG_04__testmultiplegenomes.RAST.CDS.5914 or Paraburkholderia_fungorum_MAG_04__testmultiplegenomes.RAST.CDS.1858 | -
Galactitol transport via PEP:Pyr PTS | galactitol [extracellular space] + Phosphoenolpyruvate [cytosol] => Galactitol 1-phosphate [cytosol] + Pyruvate [cytosol] | several | - | Paraburkholderia_fungorum_MAG_04__testmultiplegenomes.RAST.CDS.6369 or Paraburkholderia_fungorum_MAG_04__testmultiplegenomes.RAST.CDS.6336 | -
galacturonate transport in via proton symport | D-Galacturonate [cytosol] + H+ [cytosol] <=> D-Galacturonate [extracellular space] + H+ [extracellular space] | several | - | Paraburkholderia_fungorum_MAG_04__testmultiplegenomes.RAST.CDS.7143 or Paraburkholderia_fungorum_MAG_04__testmultiplegenomes.RAST.CDS.3502 or Paraburkholderia_fungorum_MAG_04__testmultiplegenomes.RAST.CDS.7482 | -
D-glucosamine transport via PEP:Pyr PTS | D-Glucosamine [extracellular space] + Phosphoenolpyruvate [cytosol] => D-Glucosamine 6-phosphate [cytosol] + Pyruvate [cytosol] | several | - | Paraburkholderia_fungorum_MAG_04__testmultiplegenomes.RAST.CDS.6369 or Paraburkholderia_fungorum_MAG_04__testmultiplegenomes.RAST.CDS.6336 | -
Glycoaldehydye reversible transport | glycolaldehyde [extracellular space] <=> glycolaldehyde [cytosol] | several | - | - | -
glucarate transport in via proton symport | D-glucarate(2-) [extracellular space] + H+ [extracellular space] <=> D-glucarate(2-) [cytosol] + H+ [cytosol] | several | - | Paraburkholderia_fungorum_MAG_04__testmultiplegenomes.RAST.CDS.7150 | -
glucuronate transport in via proton symport | D-glucuronate [extracellular space] + H+ [extracellular space] <=> D-glucuronate [cytosol] + H+ [cytosol] | several | - | Paraburkholderia_fungorum_MAG_04__testmultiplegenomes.RAST.CDS.3502 or Paraburkholderia_fungorum_MAG_04__testmultiplegenomes.RAST.CDS.7482 or Paraburkholderia_fungorum_MAG_04__testmultiplegenomes.RAST.CDS.7143 | -
D-glucose transport via PEP:Pyr PTS | D-glucose [extracellular space] + Phosphoenolpyruvate [cytosol] => D-Glucose 6-phosphate [cytosol] + Pyruvate [cytosol] | several | - | (Paraburkholderia_fungorum_MAG_04__testmultiplegenomes.RAST.CDS.6369 or Paraburkholderia_fungorum_MAG_04__testmultiplegenomes.RAST.CDS.6336) or Paraburkholderia_fungorum_MAG_04__testmultiplegenomes.RAST.CDS.6371 or (Paraburkholderia_fungorum_MAG_04__testmultiplegenomes.RAST.CDS.6336 or Paraburkholderia_fungorum_MAG_04__testmultiplegenomes.RAST.CDS.6370) | -
L-glutamine transport via ABC system | ATP [cytosol] + L-glutamine [extracellular space] + H2O [cytosol] => ADP [cytosol] + L-glutamine [cytosol] + H+ [cytosol] + phosphate [cytosol] | several | 3.6.3.21 | Paraburkholderia_fungorum_MAG_04__testmultiplegenomes.RAST.CDS.5267 or (Paraburkholderia_fungorum_MAG_04__testmultiplegenomes.RAST.CDS.5265 or Paraburkholderia_fungorum_MAG_04__testmultiplegenomes.RAST.CDS.3041) or Paraburkholderia_fungorum_MAG_04__testmultiplegenomes.RAST.CDS.5266 | -
L-glutamate transport via ABC system | ATP [cytosol] + L-glutamate [extracellular space] + H2O [cytosol] => ADP [cytosol] + L-glutamate [cytosol] + H+ [cytosol] + phosphate [cytosol] | several | 3.6.3.21 | (Paraburkholderia_fungorum_MAG_04__testmultiplegenomes.RAST.CDS.855 or Paraburkholderia_fungorum_MAG_04__testmultiplegenomes.RAST.CDS.5978) or (Paraburkholderia_fungorum_MAG_04__testmultiplegenomes.RAST.CDS.5980 or Paraburkholderia_fungorum_MAG_04__testmultiplegenomes.RAST.CDS.853) or Paraburkholderia_fungorum_MAG_04__testmultiplegenomes.RAST.CDS.5979 or (Paraburkholderia_fungorum_MAG_04__testmultiplegenomes.RAST.CDS.5981 or Paraburkholderia_fungorum_MAG_04__testmultiplegenomes.RAST.CDS.4128) | -
Glycine betaine transport via ABC system | ATP [cytosol] + glycine betaine [extracellular space] + H2O [cytosol] => ADP [cytosol] + glycine betaine [cytosol] + H+ [cytosol] + phosphate [cytosol] | several | - | Paraburkholderia_fungorum_MAG_04__testmultiplegenomes.RAST.CDS.1826 or Paraburkholderia_fungorum_MAG_04__testmultiplegenomes.RAST.CDS.1799 or Paraburkholderia_fungorum_MAG_04__testmultiplegenomes.RAST.CDS.1800 | -
Glycine betaine transport via proton symport, reversible | glycine betaine [extracellular space] + H+ [extracellular space] <=> glycine betaine [cytosol] + H+ [cytosol] | several | - | Paraburkholderia_fungorum_MAG_04__testmultiplegenomes.RAST.CDS.4488 or (Paraburkholderia_fungorum_MAG_04__testmultiplegenomes.RAST.CDS.324 or Paraburkholderia_fungorum_MAG_04__testmultiplegenomes.RAST.CDS.2276 or Paraburkholderia_fungorum_MAG_04__testmultiplegenomes.RAST.CDS.8889 or Paraburkholderia_fungorum_MAG_04__testmultiplegenomes.RAST.CDS.7672) | -
sn-Glycerol 3-phosphate transport via ABC system | ATP [cytosol] + Glycerol 3-phosphate [extracellular space] + H2O [cytosol] => ADP [cytosol] + Glycerol 3-phosphate [cytosol] + H+ [cytosol] + phosphate [cytosol] | several | 3.6.3.20 | (Paraburkholderia_fungorum_MAG_04__testmultiplegenomes.RAST.CDS.4343 or Paraburkholderia_fungorum_MAG_04__testmultiplegenomes.RAST.CDS.5349) or Paraburkholderia_fungorum_MAG_04__testmultiplegenomes.RAST.CDS.4346 or (Paraburkholderia_fungorum_MAG_04__testmultiplegenomes.RAST.CDS.4965 or Paraburkholderia_fungorum_MAG_04__testmultiplegenomes.RAST.CDS.4344) or (Paraburkholderia_fungorum_MAG_04__testmultiplegenomes.RAST.CDS.4345 or Paraburkholderia_fungorum_MAG_04__testmultiplegenomes.RAST.CDS.6192) | -
Gly-Cys ABC transporter | ATP [cytosol] + Gly-Cys [extracellular space] + H2O [cytosol] => ADP [cytosol] + Gly-Cys [cytosol] + H+ [cytosol] + phosphate [cytosol] | several | - | Paraburkholderia_fungorum_MAG_04__testmultiplegenomes.RAST.CDS.3068 or (Paraburkholderia_fungorum_MAG_04__testmultiplegenomes.RAST.CDS.8768 or Paraburkholderia_fungorum_MAG_04__testmultiplegenomes.RAST.CDS.3067) | -
Glycerol Transport via Channel | Glycerol [cytosol] <=> Glycerol [extracellular space] | several | - | Paraburkholderia_fungorum_MAG_04__testmultiplegenomes.RAST.CDS.5935 | -
Reduced glutathione import via ABC system | ATP [cytosol] + Reduced glutathione [extracellular space] + H2O [cytosol] => ADP [cytosol] + Reduced glutathione [cytosol] + H+ [cytosol] + phosphate [cytosol] | several | - | Paraburkholderia_fungorum_MAG_04__testmultiplegenomes.RAST.CDS.8823 or Paraburkholderia_fungorum_MAG_04__testmultiplegenomes.RAST.CDS.8824 or Paraburkholderia_fungorum_MAG_04__testmultiplegenomes.RAST.CDS.8821 or Paraburkholderia_fungorum_MAG_04__testmultiplegenomes.RAST.CDS.8822 | -
H2O Transport via Diffusion | H2O [extracellular space] <=> H2O [cytosol] | several | - | Paraburkholderia_fungorum_MAG_04__testmultiplegenomes.RAST.CDS.7967 or Paraburkholderia_fungorum_MAG_04__testmultiplegenomes.RAST.CDS.3825 | -
Heme transport via ABC system | ATP [cytosol] + H2O [cytosol] + Protoheme [extracellular space] => ADP [cytosol] + H+ [cytosol] + Protoheme [cytosol] + phosphate [cytosol] | several | 3.6.3.41 | - | -
hexanesulfonate transport via ABC system | ATP [cytosol] + H2O [cytosol] + hexanesulfonate [extracellular space] => ADP [cytosol] + H+ [cytosol] + hexanesulfonate [cytosol] + phosphate [cytosol] | several | - | Paraburkholderia_fungorum_MAG_04__testmultiplegenomes.RAST.CDS.8964 or ((Paraburkholderia_fungorum_MAG_04__testmultiplegenomes.RAST.CDS.1244 or Paraburkholderia_fungorum_MAG_04__testmultiplegenomes.RAST.CDS.675 or Paraburkholderia_fungorum_MAG_04__testmultiplegenomes.RAST.CDS.6568 or Paraburkholderia_fungorum_MAG_04__testmultiplegenomes.RAST.CDS.6569) and Paraburkholderia_fungorum_MAG_04__testmultiplegenomes.RAST.CDS.6570) or Paraburkholderia_fungorum_MAG_04__testmultiplegenomes.RAST.CDS.6788 or Paraburkholderia_fungorum_MAG_04__testmultiplegenomes.RAST.CDS.6787 | -
Mercury (Hg+2) ABC transporter | ATP [cytosol] + H2O [cytosol] + Hg2+ [cytosol] => ADP [cytosol] + H+ [cytosol] + Hg2+ [extracellular space] + phosphate [cytosol] | several | - | Paraburkholderia_fungorum_MAG_04__testmultiplegenomes.RAST.CDS.5272 or Paraburkholderia_fungorum_MAG_04__testmultiplegenomes.RAST.CDS.9302 or Paraburkholderia_fungorum_MAG_04__testmultiplegenomes.RAST.CDS.2698 or Paraburkholderia_fungorum_MAG_04__testmultiplegenomes.RAST.CDS.1018 or Paraburkholderia_fungorum_MAG_04__testmultiplegenomes.RAST.CDS.1916 or Paraburkholderia_fungorum_MAG_04__testmultiplegenomes.RAST.CDS.1915 or Paraburkholderia_fungorum_MAG_04__testmultiplegenomes.RAST.CDS.9297 or Paraburkholderia_fungorum_MAG_04__testmultiplegenomes.RAST.CDS.7387 or Paraburkholderia_fungorum_MAG_04__testmultiplegenomes.RAST.CDS.6903 | -
L-histidine transport via ABC system | ATP [cytosol] + H2O [cytosol] + L-histidine [extracellular space] => ADP [cytosol] + H+ [cytosol] + L-histidine [cytosol] + phosphate [cytosol] | several | 3.6.3.21 | (Paraburkholderia_fungorum_MAG_04__testmultiplegenomes.RAST.CDS.6828 or Paraburkholderia_fungorum_MAG_04__testmultiplegenomes.RAST.CDS.2974 or Paraburkholderia_fungorum_MAG_04__testmultiplegenomes.RAST.CDS.7115) or (Paraburkholderia_fungorum_MAG_04__testmultiplegenomes.RAST.CDS.6827 or Paraburkholderia_fungorum_MAG_04__testmultiplegenomes.RAST.CDS.2975 or Paraburkholderia_fungorum_MAG_04__testmultiplegenomes.RAST.CDS.7114) or Paraburkholderia_fungorum_MAG_04__testmultiplegenomes.RAST.CDS.7113 or (Paraburkholderia_fungorum_MAG_04__testmultiplegenomes.RAST.CDS.6829 or Paraburkholderia_fungorum_MAG_04__testmultiplegenomes.RAST.CDS.7116 or Paraburkholderia_fungorum_MAG_04__testmultiplegenomes.RAST.CDS.2973) | -
Hypoxanthine transport irreversible | Hypoxanthine [extracellular space] => Hypoxanthine [cytosol] | several | - | Paraburkholderia_fungorum_MAG_04__testmultiplegenomes.RAST.CDS.662 | -
L-isoleucine transport via ABC system | ATP [cytosol] + H2O [cytosol] + L-isoleucine [extracellular space] => ADP [cytosol] + H+ [cytosol] + L-isoleucine [cytosol] + phosphate [cytosol] | several | - | (Paraburkholderia_fungorum_MAG_04__testmultiplegenomes.RAST.CDS.8807 or Paraburkholderia_fungorum_MAG_04__testmultiplegenomes.RAST.CDS.4806) or (Paraburkholderia_fungorum_MAG_04__testmultiplegenomes.RAST.CDS.8808 or Paraburkholderia_fungorum_MAG_04__testmultiplegenomes.RAST.CDS.7181) or (Paraburkholderia_fungorum_MAG_04__testmultiplegenomes.RAST.CDS.7179 or Paraburkholderia_fungorum_MAG_04__testmultiplegenomes.RAST.CDS.9233) or (Paraburkholderia_fungorum_MAG_04__testmultiplegenomes.RAST.CDS.8806 or Paraburkholderia_fungorum_MAG_04__testmultiplegenomes.RAST.CDS.4807) or (Paraburkholderia_fungorum_MAG_04__testmultiplegenomes.RAST.CDS.7020 or Paraburkholderia_fungorum_MAG_04__testmultiplegenomes.RAST.CDS.4805 or Paraburkholderia_fungorum_MAG_04__testmultiplegenomes.RAST.CDS.1972 or Paraburkholderia_fungorum_MAG_04__testmultiplegenomes.RAST.CDS.7182 or Paraburkholderia_fungorum_MAG_04__testmultiplegenomes.RAST.CDS.8809) | -
isethionate transport via ABC system | ATP [cytosol] + H2O [cytosol] + Isethionic acid [extracellular space] => ADP [cytosol] + H+ [cytosol] + Isethionic acid [cytosol] + phosphate [cytosol] | several | - | Paraburkholderia_fungorum_MAG_04__testmultiplegenomes.RAST.CDS.8964 or (Paraburkholderia_fungorum_MAG_04__testmultiplegenomes.RAST.CDS.6570 and (Paraburkholderia_fungorum_MAG_04__testmultiplegenomes.RAST.CDS.6569 or Paraburkholderia_fungorum_MAG_04__testmultiplegenomes.RAST.CDS.675 or Paraburkholderia_fungorum_MAG_04__testmultiplegenomes.RAST.CDS.6568 or Paraburkholderia_fungorum_MAG_04__testmultiplegenomes.RAST.CDS.1244)) or Paraburkholderia_fungorum_MAG_04__testmultiplegenomes.RAST.CDS.6788 or Paraburkholderia_fungorum_MAG_04__testmultiplegenomes.RAST.CDS.6787 | -
Potassium ABC transporter | ATP [cytosol] + H2O [cytosol] + potassium [extracellular space] => ADP [cytosol] + H+ [cytosol] + potassium [cytosol] + phosphate [cytosol] | several | 3.6.3.10, 3.6.3.12 | (Paraburkholderia_fungorum_MAG_04__testmultiplegenomes.RAST.CDS.1477 or Paraburkholderia_fungorum_MAG_04__testmultiplegenomes.RAST.CDS.271) or (Paraburkholderia_fungorum_MAG_04__testmultiplegenomes.RAST.CDS.1476 or Paraburkholderia_fungorum_MAG_04__testmultiplegenomes.RAST.CDS.272) or (Paraburkholderia_fungorum_MAG_04__testmultiplegenomes.RAST.CDS.1478 or Paraburkholderia_fungorum_MAG_04__testmultiplegenomes.RAST.CDS.270) | -
potassium irreversible transport  via proton symport | H+ [extracellular space] + potassium [extracellular space] => H+ [cytosol] + potassium [cytosol] | several | - | Paraburkholderia_fungorum_MAG_04__testmultiplegenomes.RAST.CDS.5188 or Paraburkholderia_fungorum_MAG_04__testmultiplegenomes.RAST.CDS.2090 | -
L-cysteate transport via ABC system | L-cysteate(1-) [extracellular space] + ATP [cytosol] + H2O [cytosol] => L-cysteate(1-) [cytosol] + ADP [cytosol] + H+ [cytosol] + phosphate [cytosol] | several | - | (Paraburkholderia_fungorum_MAG_04__testmultiplegenomes.RAST.CDS.675 or Paraburkholderia_fungorum_MAG_04__testmultiplegenomes.RAST.CDS.6568 or Paraburkholderia_fungorum_MAG_04__testmultiplegenomes.RAST.CDS.6569 or Paraburkholderia_fungorum_MAG_04__testmultiplegenomes.RAST.CDS.1244) and Paraburkholderia_fungorum_MAG_04__testmultiplegenomes.RAST.CDS.6570 | -
L-leucine transport via ABC system | ATP [cytosol] + H2O [cytosol] + L-leucine [extracellular space] => ADP [cytosol] + H+ [cytosol] + L-leucine [cytosol] + phosphate [cytosol] | several | - | (Paraburkholderia_fungorum_MAG_04__testmultiplegenomes.RAST.CDS.4806 or Paraburkholderia_fungorum_MAG_04__testmultiplegenomes.RAST.CDS.8807) or (Paraburkholderia_fungorum_MAG_04__testmultiplegenomes.RAST.CDS.8808 or Paraburkholderia_fungorum_MAG_04__testmultiplegenomes.RAST.CDS.7181) or (Paraburkholderia_fungorum_MAG_04__testmultiplegenomes.RAST.CDS.9233 or Paraburkholderia_fungorum_MAG_04__testmultiplegenomes.RAST.CDS.7179) or (Paraburkholderia_fungorum_MAG_04__testmultiplegenomes.RAST.CDS.5067 or Paraburkholderia_fungorum_MAG_04__testmultiplegenomes.RAST.CDS.3761 or Paraburkholderia_fungorum_MAG_04__testmultiplegenomes.RAST.CDS.1788) or (Paraburkholderia_fungorum_MAG_04__testmultiplegenomes.RAST.CDS.1789 or Paraburkholderia_fungorum_MAG_04__testmultiplegenomes.RAST.CDS.5066 or Paraburkholderia_fungorum_MAG_04__testmultiplegenomes.RAST.CDS.3760) or (Paraburkholderia_fungorum_MAG_04__testmultiplegenomes.RAST.CDS.8806 or Paraburkholderia_fungorum_MAG_04__testmultiplegenomes.RAST.CDS.4807) or (Paraburkholderia_fungorum_MAG_04__testmultiplegenomes.RAST.CDS.1972 or Paraburkholderia_fungorum_MAG_04__testmultiplegenomes.RAST.CDS.8809 or Paraburkholderia_fungorum_MAG_04__testmultiplegenomes.RAST.CDS.7182 or Paraburkholderia_fungorum_MAG_04__testmultiplegenomes.RAST.CDS.7020 or Paraburkholderia_fungorum_MAG_04__testmultiplegenomes.RAST.CDS.4805) | -
L-Lactate Reversible Transport via Proton Symport | H+ [extracellular space] + L-lactate [extracellular space] <=> H+ [cytosol] + L-lactate [cytosol] | several | - | Paraburkholderia_fungorum_MAG_04__testmultiplegenomes.RAST.CDS.5353 or Paraburkholderia_fungorum_MAG_04__testmultiplegenomes.RAST.CDS.7354 or Paraburkholderia_fungorum_MAG_04__testmultiplegenomes.RAST.CDS.2350 | -
maltohexaose transport via ABC system | ATP [cytosol] + H2O [cytosol] + Maltohexaose [extracellular space] => ADP [cytosol] + H+ [cytosol] + Maltohexaose [cytosol] + phosphate [cytosol] | several | - | (Paraburkholderia_fungorum_MAG_04__testmultiplegenomes.RAST.CDS.837 or Paraburkholderia_fungorum_MAG_04__testmultiplegenomes.RAST.CDS.6189) or Paraburkholderia_fungorum_MAG_04__testmultiplegenomes.RAST.CDS.834 | -
Maltotriose transport via ABC system | ATP [cytosol] + H2O [cytosol] + maltotriose [extracellular space] => ADP [cytosol] + H+ [cytosol] + maltotriose [cytosol] + phosphate [cytosol] | several | 3.6.3 | Paraburkholderia_fungorum_MAG_04__testmultiplegenomes.RAST.CDS.834 and (Paraburkholderia_fungorum_MAG_04__testmultiplegenomes.RAST.CDS.837 or Paraburkholderia_fungorum_MAG_04__testmultiplegenomes.RAST.CDS.6189) | -